Peroxisome - Candidatus Accumulibacter cognatus
KEGG pathway acog04146
Organism: Candidatus Accumulibacter cognatus (Prokaryotes > Bacteria > Betaproteobacteria > Accumulibacter)
Derived from the reference map by orthology, which does not show that the pathway is active here.
Only part of this genome's gene assignments is listed here.
Class: Cellular Processes > Transport and catabolism

[Genes]
  icd (HWD57_07190): isocitrate dehydrogenase [K00031; EC 1.1.1.42]
